A KEGG organism pathway
Organism: Rana temporaria (common frog) (Eukaryotes > Animals > Amphibians > Anura)
Projected from a reference pathway through KEGG orthologs, so not all of it need apply to this organism.

[Reaction sequence 1]
1. Dolichyl phosphate D-mannose + [Protein]-L-serine => (Man)1 (Ser/Thr)1. Dolichyl phosphate D-mannose + [Protein]-L-serine <=> Dolichyl phosphate + G13027 (R07620, EC 2.4.1.109). Catalysed by dolichyl-phosphate-mannose-protein mannosyltransferase: POMT1 (120913995).
2. (Man)1 (Ser/Thr)1 => (GlcNAc)1 (Man)1 (Ser/Thr)1. UDP-N-acetyl-D-glucosamine + G13027 <=> UDP + G13087 (R11407, EC 2.4.1.312). Catalysed by protein O-mannose beta-1,4-N-acetylglucosaminyltransferase: POMGNT2 (120940297).
3. (GlcNAc)1 (Man)1 (Ser/Thr)1 => O-mannose core M3. G13087 + UDP-N-acetyl-D-galactosamine <=> O-mannose core M3 + UDP (R12292, EC 2.4.1.313). Catalysed by beta-1,3-N-acetylgalactosaminyltransferase 2: B3GALNT2 (120924684).
4. O-mannose core M3 => Phospho-core M3. O-mannose core M3 + ATP <=> Phospho-core M3 + ADP (R12293, EC 2.7.1.183). Catalysed by glycoprotein-mannosyl O6-kinase: POMK (120914558).
5. New starting compound: CTP + D-Ribitol 5-phosphate => CDP-ribitol. CTP + D-Ribitol 5-phosphate <=> Diphosphate + CDP-ribitol (R02921, EC 2.7.7.40). Catalysed by D-ribitol-5-phosphate cytidylyltransferase: CRPPA (120939853).
6. CDP-ribitol + Phospho-core M3 => (GalNAc)1 (GlcNAc)1 (Man)1 (Rib-ol)1 (P)2 (Ser/Thr)1. Phospho-core M3 + CDP-ribitol <=> G13093 + CMP (R12294, EC 2.7.8.-). Catalysed by fukutin: FKTN (120945242).
7. (GalNAc)1 (GlcNAc)1 (Man)1 (Rib-ol)1 (P)2 (Ser/Thr)1 => (GalNAc)1 (GlcNAc)1 (Man)1 (Rib-ol)2 (P)3 (Ser/Thr)1. G13093 + CDP-ribitol <=> G13094 + CMP (R12295, EC 2.7.8.-). Catalysed by fukutin-related protein: FKRP (120921959).
8. (GalNAc)1 (GlcNAc)1 (Man)1 (Rib-ol)2 (P)3 (Ser/Thr)1 => (GalNAc)1 (GlcNAc)1 (Man)1 (Rib-ol)2 (Xyl)1 (P)3 (Ser/Thr)1. UDP-D-xylose + G13094 <=> UDP + G13095 (R12244, EC 2.4.2.61). Catalysed by alpha-dystroglycan beta1,4-xylosyltransferase: RXYLT1 (120932022).
9. (GalNAc)1 (GlcNAc)1 (Man)1 (Rib-ol)2 (Xyl)1 (P)3 (Ser/Thr)1 => (GalNAc)1 (GlcA)1 (GlcNAc)1 (Man)1 (Rib-ol)2 (Xyl)1 (P)3 (Ser/Thr)1. G13095 + UDP-D-glucuronate <=> G13096 + UDP (R12296, EC 2.4.1.-). Catalysed by beta-1,4-glucuronyltransferase 1: B4GAT1 (120917524).
10. (GalNAc)1 (GlcA)1 (GlcNAc)1 (Man)1 (Rib-ol)2 (Xyl)1 (P)3 (Ser/Thr)1 => (GalNAc)1 (GlcA)1 (GlcNAc)1 (Man)1 (Rib-ol)2 (Xyl)2 (P)3 (Ser/Thr)1. G13096 + UDP-D-xylose <=> G13097 + UDP (R12297, EC 2.4.2.-). Catalysed by glycosyltransferase-like protein LARGE: LARGE2 (120917121), LARGE1 (120932863).
11. (GalNAc)1 (GlcA)1 (GlcNAc)1 (Man)1 (Rib-ol)2 (Xyl)2 (P)3 (Ser/Thr)1 => (GalNAc)1 (GlcA)2 (GlcNAc)1 (Man)1 (Rib-ol)2 (Xyl)2 (P)3 (Ser/Thr)1. G13097 + UDP-D-glucuronate <=> G13098 + UDP (R12298, EC 2.4.1.-). Catalysed by glycosyltransferase-like protein LARGE: LARGE2, LARGE1.

[Further reactions]
- (Man)1 (Ser/Thr)1 => (GlcNAc)1 (Man)1 (Ser/Thr)1. UDP-N-acetyl-D-glucosamine + G13027 <=> UDP + G13026 (R07619, EC 2.4.1.-). Catalysed by beta-1,2-N-acetylglucosaminyltransferase: POMGNT1 (120946146).
- (GlcNAc)1 (Man)1 (Ser/Thr)1 => (GlcNAc)2 (Man)1 (Ser/Thr)1. UDP-N-acetyl-D-glucosamine + G13026 <=> UDP + G13028 (R07621, EC 2.4.1.-). Catalysed by mannosyl alpha-1,6-glycoprotein beta-1,6-N-acetyl-glucosaminyltransferase, isozyme B: MGAT5B (120918508).

[Other genes on the map]
- B3GAT1 (120915671): galactosylgalactosylxylosylprotein 3-beta-glucuronosyltransferase 1 isoform X1 [K00735; EC 2.4.1.135]
- 120928032: galactosylgalactosylxylosylprotein 3-beta-glucuronosyltransferase 1-like [K00735; EC 2.4.1.135]
- 120946060: galactosylgalactosylxylosylprotein 3-beta-glucuronosyltransferase 1-like [K00735; EC 2.4.1.135]
- 120946069: galactosylgalactosylxylosylprotein 3-beta-glucuronosyltransferase 1-like [K00735; EC 2.4.1.135]
- 120946072: galactosylgalactosylxylosylprotein 3-beta-glucuronosyltransferase 1-like [K00735; EC 2.4.1.135]
- ST3GAL3 (120946126): CMP-N-acetylneuraminate-beta-1,4-galactoside alpha-2,3-sialyltransferase isoform X1 [K00781; EC 2.4.3.6]
- FUT9 (120937125): 4-galactosyl-N-acetylglucosaminide 3-alpha-L-fucosyltransferase 9 isoform X1 [K03663; EC 2.4.1.152]
- FUT4 (120929001): galactoside alpha-1,3-fucosyltransferase 4 [K07632; EC 2.4.1.-]
- B4GALT1 (120915210): beta-1,4-galactosyltransferase 1 [K07966; EC 2.4.1.22, 2.4.1.90, 2.4.1.38, 2.4.1.-]
- 120932030: beta-1,4-galactosyltransferase 1-like [K07966; EC 2.4.1.22, 2.4.1.90, 2.4.1.38, 2.4.1.-]
- B4GALT2 (120946150): LOW QUALITY PROTEIN: beta-1,4-galactosyltransferase 2 [K07967; EC 2.4.1.22, 2.4.1.90, 2.4.1.38, 2.4.1.-]
- 120916295: beta-1,4-galactosyltransferase 3-like [K07968; EC 2.4.1.90, 2.4.1.38, 2.4.1.-]
- 120920351: beta-1,4-galactosyltransferase 3-like isoform X1 [K07968; EC 2.4.1.90, 2.4.1.38, 2.4.1.-]
- 120920599: beta-1,4-galactosyltransferase 3-like [K07968; EC 2.4.1.90, 2.4.1.38, 2.4.1.-]
- B4GALT3 (120920966): beta-1,4-galactosyltransferase 3 [K07968; EC 2.4.1.90, 2.4.1.38, 2.4.1.-]
- 120921214: beta-1,4-galactosyltransferase 3-like isoform X1 [K07968; EC 2.4.1.90, 2.4.1.38, 2.4.1.-]
- 120928031: beta-1,4-galactosyltransferase 3-like [K07968; EC 2.4.1.90, 2.4.1.38, 2.4.1.-]
- CHST10 (120926488): carbohydrate 3-sulfotransferase 10 [K09674; EC 2.8.2.-]
- B3GAT2 (120937021): LOW QUALITY PROTEIN: galactosylgalactosylxylosylprotein 3-beta-glucuronosyltransferase 2 [K10157; EC 2.4.1.135]

Name of this pathway: Mannose type O-glycan biosynthesis - Rana temporaria (common frog)
KEGG pathway rtem00515
Class: Metabolism > Glycan biosynthesis and metabolism

[Modules complete in this genome]
- O-glycan biosynthesis, mannose type (core M3) (M00872)
